# Galactose metabolism - Rhodobacterales bacterium HKCCA1288
KEGG pathway rbx00052
Organism: Rhodobacterales bacterium HKCCA1288 (Prokaryotes > Bacteria > Alphaproteobacteria > unclassified Rhodobacterales)
Derived from the reference map by orthology, which does not show that the pathway is active here.
Class: Metabolism > Carbohydrate metabolism

UDP-Galf biosynthesis, UDP-Glc => UDP-Galf (module M01004, complete in this genome):
(1) UDP-glucose <=> UDP-alpha-D-galactose (R00291, EC 5.1.3.2). Catalysed by UDP-glucose 4-epimerase: galE (I3V23_08490).
(2) UDP-alpha-D-galactose <=> UDP-alpha-D-galactofuranose (R00505, EC 5.4.99.9). Catalysed by UDP-galactopyranose mutase: I3V23_08710.

Further reactions:
2-Dehydro-3-deoxy-D-galactonate => 2-Dehydro-3-deoxy-6-phospho-D-galactonate. ATP + 2-Dehydro-3-deoxy-D-galactonate <=> ADP + 2-Dehydro-3-deoxy-6-phospho-D-galactonate (R03387, EC 2.7.1.58). Catalysed by 2-dehydro-3-deoxygalactonokinase: I3V23_07605.
2-Dehydro-3-deoxy-6-phospho-D-galactonate => D-Glyceraldehyde 3-phosphate. 2-Dehydro-3-deoxy-6-phospho-D-galactonate <=> Pyruvate + D-Glyceraldehyde 3-phosphate (R01064, EC 4.1.2.21). Catalysed by 2-dehydro-3-deoxyphosphogalactonate aldolase: I3V23_07610.
Galactitol => D-Tagatose. Galactitol + NAD+ <=> D-Tagatose + NADH + H+ (R02928, EC 1.1.1.16). Catalysed by galactitol 2-dehydrogenase / sorbitol dehydrogenase: I3V23_06200.
alpha-D-Glucose <=> alpha-D-Glucose 6-phosphate. ATP + alpha-D-Glucose <=> ADP + alpha-D-Glucose 6-phosphate (R01786, EC 2.7.1.2). Catalysed by glucokinase: I3V23_03260.
Sucrose => D-Glucose + D-Fructose. Sucrose + H2O <=> D-Fructose + D-Glucose (R00801, EC 3.2.1.20). Catalysed by alpha-glucosidase: I3V23_03230.
D-Glucose 1-phosphate <=> UDP-glucose. UTP + D-Glucose 1-phosphate <=> Diphosphate + UDP-glucose (R00289, EC 2.7.7.9). Catalysed by UTP--glucose-1-phosphate uridylyltransferase: galU (I3V23_09210).
D-Glucose 1-phosphate <=> alpha-D-Glucose 6-phosphate (R00959, EC 5.4.2.2). Catalysed by phosphomannomutase / phosphoglucomutase: I3V23_11010.

Modules complete in this genome:
UDP-Galf biosynthesis, UDP-Glc => UDP-Galf (M01004)
